Pathway: Peptidoglycan biosynthesis - Brucella suis 1330
KEGG pathway bms00550
Organism: Brucella suis 1330 (Prokaryotes > Bacteria > Alphaproteobacteria > Brucella)
Projected from a reference pathway through KEGG orthologs, so not all of it need apply to this organism.
Class: Metabolism > Glycan biosynthesis and metabolism

[Reactions]
- UDP-N-acetyl-alpha-D-glucosamine => UDP-N-acetyl-3-(1-carboxyvinyl)-D-glucosamine. Phosphoenolpyruvate + UDP-N-acetyl-alpha-D-glucosamine <=> UDP-N-acetyl-3-(1-carboxyvinyl)-D-glucosamine + Orthophosphate (R00660, EC 2.5.1.7). Catalysed by UDP-N-acetylglucosamine 1-carboxyvinyltransferase: murA (BR0254).
- UDP-N-acetyl-3-(1-carboxyvinyl)-D-glucosamine => UDP-N-acetylmuramate. UDP-N-acetylmuramate + NAD+ <=> UDP-N-acetyl-3-(1-carboxyvinyl)-D-glucosamine + NADH + H+ (R03191, EC 1.3.1.98). Catalysed by UDP-N-acetylmuramate dehydrogenase: murB (BR1429).
- UDP-N-acetylmuramate => UDP-N-acetylmuramoyl-L-alanine. ATP + UDP-N-acetylmuramate + L-Alanine <=> ADP + Orthophosphate + UDP-N-acetylmuramoyl-L-alanine (R03193, EC 6.3.2.8). Catalysed by UDP-N-acetylmuramate--alanine ligase: murC (BR1430).
- UDP-N-acetylmuramoyl-L-alanine => UDP-N-acetylmuramoyl-L-alanyl-D-glutamate. ATP + UDP-N-acetylmuramoyl-L-alanine + D-Glutamate <=> ADP + Orthophosphate + UDP-N-acetylmuramoyl-L-alanyl-D-glutamate (R02783, EC 6.3.2.9). Catalysed by UDP-N-acetylmuramoylalanine--D-glutamate ligase: murD (BR1433).
- UDP-N-acetylmuramoyl-L-alanyl-gamma-D-glutamyl-L-lysine + D-Alanyl-D-alanine => UDPMurNAc(oyl-L-Ala-D-gamma-Glu-L-Lys-D-Ala-D-Ala). ATP + UDP-N-acetylmuramoyl-L-alanyl-gamma-D-glutamyl-L-lysine + D-Alanyl-D-alanine <=> ADP + Orthophosphate + UDPMurNAc(oyl-L-Ala-D-gamma-Glu-L-Lys-D-Ala-D-Ala) (R04573, EC 6.3.2.10). Catalysed by UDP-N-acetylmuramoyl-tripeptide--D-alanyl-D-alanine ligase: murF (BR1435).
- UDPMurNAc(oyl-L-Ala-D-gamma-Glu-L-Lys-D-Ala-D-Ala) + di-trans,poly-cis-Undecaprenyl phosphate => MurAc(oyl-L-Ala-D-gamma-Glu-L-Lys-D-Ala-D-Ala)-diphospho-undecaprenol. UDPMurNAc(oyl-L-Ala-D-gamma-Glu-L-Lys-D-Ala-D-Ala) + di-trans,poly-cis-Undecaprenyl phosphate <=> UMP + MurAc(oyl-L-Ala-D-gamma-Glu-L-Lys-D-Ala-D-Ala)-diphospho-undecaprenol (R05629, EC 2.7.8.13). Catalysed by phospho-N-acetylmuramoyl-pentapeptide-transferase: mraY (BR1434).
- MurAc(oyl-L-Ala-D-gamma-Glu-L-Lys-D-Ala-D-Ala)-diphospho-undecaprenol => Undecaprenyl-diphospho-N-acetylmuramoyl-(N-acetylglucosamine)-L-alanyl-gamma-D-glutamyl-L-lysyl-D-alanyl-D-alanine. MurAc(oyl-L-Ala-D-gamma-Glu-L-Lys-D-Ala-D-Ala)-diphospho-undecaprenol + UDP-N-acetyl-alpha-D-glucosamine <=> Undecaprenyl-diphospho-N-acetylmuramoyl-(N-acetylglucosamine)-L-alanyl-gamma-D-glutamyl-L-lysyl-D-alanyl-D-alanine + UDP (R05662, EC 2.4.1.227). Catalysed by UDP-N-acetylglucosamine--N-acetylmuramyl-(pentapeptide) pyrophosphoryl-undecaprenol N-acetylglucosamine transferase: murG (BR1431).
- UDP-N-acetylmuramoyl-L-alanyl-D-glutamate => UDP-N-acetylmuramoyl-L-alanyl-gamma-D-glutamyl-meso-2,6-diaminopimelate. ATP + UDP-N-acetylmuramoyl-L-alanyl-D-glutamate + meso-2,6-Diaminoheptanedioate <=> ADP + Orthophosphate + UDP-N-acetylmuramoyl-L-alanyl-gamma-D-glutamyl-meso-2,6-diaminopimelate (R02788, EC 6.3.2.13). Catalysed by UDP-N-acetylmuramoyl-L-alanyl-D-glutamate--2,6-diaminopimelate ligase: murE (BR1436).
- UDP-N-acetylmuramoyl-L-alanyl-gamma-D-glutamyl-meso-2,6-diaminopimelate + D-Alanyl-D-alanine => UDP-N-acetylmuramoyl-L-alanyl-D-glutamyl-6-carboxy-L-lysyl-D-alanyl-D-alanine. ATP + UDP-N-acetylmuramoyl-L-alanyl-gamma-D-glutamyl-meso-2,6-diaminopimelate + D-Alanyl-D-alanine <=> ADP + Orthophosphate + UDP-N-acetylmuramoyl-L-alanyl-D-glutamyl-6-carboxy-L-lysyl-D-alanyl-D-alanine (R04617, EC 6.3.2.10). Catalysed by UDP-N-acetylmuramoyl-tripeptide--D-alanyl-D-alanine ligase: murF.
- UDP-N-acetylmuramoyl-L-alanyl-D-glutamyl-6-carboxy-L-lysyl-D-alanyl-D-alanine + di-trans,poly-cis-Undecaprenyl phosphate => Undecaprenyl-diphospho-N-acetylmuramoyl-L-alanyl-D-glutamyl-meso-2,6-diaminopimeloyl-D-alanyl-D-alanine. UDP-N-acetylmuramoyl-L-alanyl-D-glutamyl-6-carboxy-L-lysyl-D-alanyl-D-alanine + di-trans,poly-cis-Undecaprenyl phosphate <=> UMP + Undecaprenyl-diphospho-N-acetylmuramoyl-L-alanyl-D-glutamyl-meso-2,6-diaminopimeloyl-D-alanyl-D-alanine (R05630, EC 2.7.8.13). Catalysed by phospho-N-acetylmuramoyl-pentapeptide-transferase: mraY.
- Undecaprenyl-diphospho-N-acetylmuramoyl-L-alanyl-D-glutamyl-meso-2,6-diaminopimeloyl-D-alanyl-D-alanine => Undecaprenyl-diphospho-N-acetylmuramoyl-(N-acetylglucosamine)-L-alanyl-D-glutamyl-meso-2,6-diaminopimeloyl-D-alanyl-D-alanine. Undecaprenyl-diphospho-N-acetylmuramoyl-L-alanyl-D-glutamyl-meso-2,6-diaminopimeloyl-D-alanyl-D-alanine + UDP-N-acetyl-alpha-D-glucosamine <=> Undecaprenyl-diphospho-N-acetylmuramoyl-(N-acetylglucosamine)-L-alanyl-D-glutamyl-meso-2,6-diaminopimeloyl-D-alanyl-D-alanine + UDP (R05032, EC 2.4.1.227). Catalysed by UDP-N-acetylglucosamine--N-acetylmuramyl-(pentapeptide) pyrophosphoryl-undecaprenol N-acetylglucosamine transferase: murG.
- UDP-N-acetyl-3-(1-carboxyvinyl)-D-glucosamine => UDP-N-acetylmuramate. UDP-N-acetylmuramate + NADP+ <=> UDP-N-acetyl-3-(1-carboxyvinyl)-D-glucosamine + NADPH + H+ (R03192, EC 1.3.1.98). Catalysed by UDP-N-acetylmuramate dehydrogenase: murB.
- D-Alanine <=> D-Alanyl-D-alanine. ATP + 2 D-Alanine <=> ADP + Orthophosphate + D-Alanyl-D-alanine (R01150, EC 6.3.2.4). Catalysed by D-alanine-D-alanine ligase: ddlA (BR1271), ddlB (BR1428).
- trans,trans-Farnesyl diphosphate => di-trans,poly-cis-Undecaprenyl diphosphate. trans,trans-Farnesyl diphosphate + 8 Isopentenyl diphosphate <=> di-trans,poly-cis-Undecaprenyl diphosphate + 8 Diphosphate (R06447, EC 2.5.1.31). Catalysed by undecaprenyl diphosphate synthase: uppS (BR1158).
- di-trans,poly-cis-Undecaprenyl diphosphate => di-trans,poly-cis-Undecaprenyl phosphate. di-trans,poly-cis-Undecaprenyl diphosphate + H2O <=> di-trans,poly-cis-Undecaprenyl phosphate + Orthophosphate (R05627, EC 3.6.1.27). Catalysed by undecaprenyl-diphosphatase: BRA1042.

[Other genes on the map]
- mtgA (BR1776): monofunctional biosynthetic peptidoglycan transglycosylase [K03814; EC 2.4.99.28]
- BR0117: penicillin-binding protein, 1A family [K05366; EC 2.4.99.28, 3.4.16.4]
- BR0583: penicillin-binding protein, 1A family [K05366; EC 2.4.99.28, 3.4.16.4]
- BR0916: penicillin-binding protein 1A, putative [K05366; EC 2.4.99.28, 3.4.16.4]
- ftsW (BR1432): cell division protein FtsW [K03588; EC 2.4.99.28]
- BR1437: penicillin-binding protein [K03587; EC 3.4.16.4]
- BR0991: D-alanyl-D-alanine carboxypeptidase [K07258; EC 3.4.16.4]
- BR1172: D-alanyl-D-alanine carboxypeptidase [K07258; EC 3.4.16.4]
